Thiamine diphosphate biosynthesis in Moritella marina ATCC 15381

Class: Cofactor biosynthesis. Proteins placed by automatic annotation (unreviewed entries).

Sub-pathway: thiamine phosphate from 4-amino-2-methyl-5-diphosphomethylpyrimidine and 4-methyl-5-(2-phosphoethyl)-thiazole
Step 1 of 1: thiamine phosphate synthase (EC 2.5.1.3). Genes: thiE (FR932_16540, A0A5J6WPS5)
  2-[(2R,5Z)-2-carboxy-4-methylthiazol-5(2H)-ylidene]ethyl phosphate + 4-amino-2-methyl-5-(diphosphooxymethyl)pyrimidine + 2 H(+) = thiamine phosphate + CO2 + diphosphate [RHEA:47844]
  2-(2-carboxy-4-methylthiazol-5-yl)ethyl phosphate + 4-amino-2-methyl-5-(diphosphooxymethyl)pyrimidine + 2 H(+) = thiamine phosphate + CO2 + diphosphate [RHEA:47848]
  4-methyl-5-(2-phosphooxyethyl)-thiazole + 4-amino-2-methyl-5-(diphosphooxymethyl)pyrimidine + H(+) = thiamine phosphate + diphosphate [RHEA:22328]

Sub-pathway: thiamine diphosphate from thiamine phosphate
Step 1 of 1: thiamine-phosphate kinase (EC 2.7.4.16). Genes: thiL (FR932_00145, A0A5J6WT98)
  thiamine phosphate + ATP = thiamine diphosphate + ADP [RHEA:15913]

Not placed at a step:
Member: tRNA uracil 4-sulfurtransferase (EC 2.8.1.4). Genes: thiI (FR932_14630, A0A5J6WLN8)
  [ThiI sulfur-carrier protein]-S-sulfanyl-L-cysteine + a uridine in tRNA + 2 reduced [2Fe-2S]-[ferredoxin] + ATP + H(+) = [ThiI sulfur-carrier protein]-L-cysteine + a 4-thiouridine in tRNA + 2 oxidized [2Fe-2S]-[ferredoxin] + AMP + diphosphate [RHEA:24176]
  [ThiS sulfur-carrier protein]-C-terminal Gly-Gly-AMP + S-sulfanyl-L-cysteinyl-[cysteine desulfurase] + AH2 = [ThiS sulfur-carrier protein]-C-terminal-Gly-aminoethanethioate + L-cysteinyl-[cysteine desulfurase] + A + AMP + 2 H(+) [RHEA:43340]
Member: phosphomethylpyrimidine synthase (EC 4.1.99.17). Genes: thiC (FR932_16545, A0A5J6WSF2)
  5-amino-1-(5-phospho-beta-D-ribosyl)imidazole + S-adenosyl-L-methionine = 4-amino-2-methyl-5-(phosphooxymethyl)pyrimidine + CO + 5'-deoxyadenosine + formate + L-methionine + 3 H(+) [RHEA:24840]
Member: thiazole synthase (EC 2.8.1.10). Genes: thiG (FR932_16525, A0A5J6WQ51)
  [ThiS sulfur-carrier protein]-C-terminal-Gly-aminoethanethioate + 2-iminoacetate + 1-deoxy-D-xylulose 5-phosphate = [ThiS sulfur-carrier protein]-C-terminal Gly-Gly + 2-[(2R,5Z)-2-carboxy-4-methylthiazol-5(2H)-ylidene]ethyl phosphate + 2 H2O + H(+) [RHEA:26297]
Member: aminopyrimidine aminohydrolase (EC 3.5.99.2). Genes: tenA (FR932_04715, A0A5J6WGJ8)
  4-amino-5-aminomethyl-2-methylpyrimidine + H2O = 4-amino-5-hydroxymethyl-2-methylpyrimidine + NH4(+) [RHEA:31799]
  thiamine + H2O = 5-(2-hydroxyethyl)-4-methylthiazole + 4-amino-5-hydroxymethyl-2-methylpyrimidine + H(+) [RHEA:17509]
Other members. Genes: thiD (FR932_04735, A0A5J6WQD9)
